A KEGG organism pathway
Organism: Novosphingobium rhizosphaerae (Prokaryotes > Bacteria > Alphaproteobacteria > Novosphingobium)
Projected from a reference pathway through KEGG orthologs, so not all of it need apply to this organism.
Only part of this genome's gene assignments is listed here.

Reactions:
L-Methionine => S-Adenosyl-L-methionine. Orthophosphate + Diphosphate + S-Adenosyl-L-methionine <=> ATP + L-Methionine + H2O (R00177, EC 2.5.1.6). Catalysed by S-adenosylmethionine synthetase: metK (R9J51_04140).

This pathway is Biosynthesis of various plant secondary metabolites - Novosphingobium rhizosphaerae.
KEGG pathway nrz00999
Class: Metabolism > Biosynthesis of other secondary metabolites
